L-histidine biosynthesis in Echinicola vietnamensis DSM 17526

Class: Amino-acid biosynthesis. Proteins placed by automatic annotation (unreviewed entries).

Sub-pathway: L-histidine from 5-phospho-alpha-D-ribose 1-diphosphate
Step 1 of 9: ATP phosphoribosyltransferase (EC 2.4.2.17). Genes: hisG (Echvi_2460, L0FZH6)
  1-(5-phospho-beta-D-ribosyl)-ATP + diphosphate = 5-phospho-alpha-D-ribose 1-diphosphate + ATP [RHEA:18473]
Step 3 of 9: phosphoribosyl-AMP cyclohydrolase (EC 3.5.4.19); phosphoribosyl-ATP diphosphatase (EC 3.6.1.31). Genes: hisI (Echvi_2517, L0G0D7)
  1-(5-phospho-beta-D-ribosyl)-5'-AMP + H2O = 1-(5-phospho-beta-D-ribosyl)-5-[(5-phospho-beta-D-ribosylamino)methylideneamino]imidazole-4-carboxamide [RHEA:20049]
  1-(5-phospho-beta-D-ribosyl)-ATP + H2O = 1-(5-phospho-beta-D-ribosyl)-5'-AMP + diphosphate + H(+) [RHEA:22828]
Step 4 of 9: 1-(5-phosphoribosyl)-5-[(5-phosphoribosylamino)methylideneamino]imidazole-4-carboxamide isomerase (EC 5.3.1.16). Genes: hisA (Echvi_0870, L0FVU4), hisA (Echvi_2515, L0G169)
  1-(5-phospho-beta-D-ribosyl)-5-[(5-phospho-beta-D-ribosylamino)methylideneamino]imidazole-4-carboxamide = 5-[(5-phospho-1-deoxy-D-ribulos-1-ylimino)methylamino]-1-(5-phospho-beta-D-ribosyl)imidazole-4-carboxamide [RHEA:15469]
Step 5 of 9: imidazole glycerol-phosphate synthase (EC 4.3.2.10). Genes: hisF (Echvi_2516, L0FZN0)
  5-[(5-phospho-1-deoxy-D-ribulos-1-ylimino)methylamino]-1-(5-phospho-beta-D-ribosyl)imidazole-4-carboxamide + L-glutamine = D-erythro-1-(imidazol-4-yl)glycerol 3-phosphate + 5-amino-1-(5-phospho-beta-D-ribosyl)imidazole-4-carboxamide + L-glutamate + H(+) [RHEA:24793]
Step 5 of 9: imidazole glycerol-phosphate synthase (EC 4.3.2.10); glutaminase (EC 3.5.1.2). Genes: hisH (Echvi_2514, L0G1N0)
  5-[(5-phospho-1-deoxy-D-ribulos-1-ylimino)methylamino]-1-(5-phospho-beta-D-ribosyl)imidazole-4-carboxamide + L-glutamine = D-erythro-1-(imidazol-4-yl)glycerol 3-phosphate + 5-amino-1-(5-phospho-beta-D-ribosyl)imidazole-4-carboxamide + L-glutamate + H(+) [RHEA:24793]
  L-glutamine + H2O = L-glutamate + NH4(+) [RHEA:15889]
Step 6 of 9: imidazoleglycerol-phosphate dehydratase (EC 4.2.1.19); histidinol-phosphatase (EC 3.1.3.15). Genes: hisB (Echvi_2457, L0FXR4)
  D-erythro-1-(imidazol-4-yl)glycerol 3-phosphate = 3-(imidazol-4-yl)-2-oxopropyl phosphate + H2O [RHEA:11040]
  L-histidinol phosphate + H2O = L-histidinol + phosphate [RHEA:14465]
Step 7 of 9: histidinol-phosphate transaminase (EC 2.6.1.9). Genes: hisC (Echvi_2458, L0G1H6)
  L-histidinol phosphate + 2-oxoglutarate = 3-(imidazol-4-yl)-2-oxopropyl phosphate + L-glutamate [RHEA:23744]
Step 9 of 9: histidinol dehydrogenase (EC 1.1.1.23). Genes: hisD (Echvi_2459, L0G118)
  L-histidinol + 2 NAD(+) + H2O = L-histidine + 2 NADH + 3 H(+) [RHEA:20641]
